EMBL GEMs Pajaroellobacter abortibovis BTF92 0548A 99 0131, a genome-scale metabolic model of Pajaroellobacter abortibovis BTF92 0548A 99 0131: subsystems with one or two reactions
The model file names no subsystems; reactions are grouped by the subsystem or pathway that their identifiers have in BiGG, VMH, KEGG or MetaCyc, so a group may be only a fragment of its pathway.

- 2-Oxoglutarate + H+ + Isochorismate → 2-Succinyl-6-hydroxy-2,4-cyclohexadiene-1-carboxylate + CO2 + Pyruvate in the cytosol. 2 succinyl 6 hydroxy 2 4 cyclohexadiene 1 carboxylate synthase (EC 2.2.1.9, 2.5.1.64, 4.1.1.71), encoded by WP_075276589.1.
Subsystem: Ubiquinone and other terpenoid-quinone biosynthesis

- 4-Aminobutanal + H2O + NADP+ → 4-Aminobutanoate + 2 H+ + NADPH in the cytosol. 4-Aminobutyraldehyde:NAD+ oxidoreductase (EC 1.2.1.3), no gene assigned.
Subsystem: Urea cycle and metabolism of amino groups

- H2O + NAD+ + 2-Hydroxy-5-carboxymethylmuconate-Semialdehyde → 2 H+ + NADH + 5-Carboxymethyl-2-hydroxymuconate in the cytosol. 4 carboxy 2 hydroxymuconate 6 semialdehyde dehydrogenase (EC 1.2.1.60), no gene assigned.
- 5-Carboxymethyl-2-hydroxymuconate → 5-Carboxy-2-oxohept-3-enedioate in the cytosol. 5 carboxymethyl 2 hydroxymuconate delta isomerase (EC 5.3.3.10), no gene assigned.
Subsystem: Tyrosine metabolism

- N-Acetyl-D-glucosamine 6-phosphate ⇌ N-Acetyl-D-glucosamine 1-phosphate in the cytosol. Phosphoacetylglucosamine mutase (EC 5.4.2.3), no gene assigned.
Subsystem: Aminosugars metabolism

- Acyl carrier protein + H2O → Apoprotein + H+ + Pantetheine 4'-phosphate in the cytosol. [acyl-carrier-protein] phosphodiesterase (EC 3.1.4.14), no gene assigned.
Subsystem: Vitamins & Cofactor Biosynthesis

- 5-amino-1-(5-phospho-D-ribosyl)imidazole + H2O → 4-Amino-5-hydroxymethyl-2-methylpyrimidine + Glycolaldehyde + 0.5 O2 + Phosphate in the cytosol. 4 amino 5 hydroxymethyl 2 methylpyrimidine synthetase, encoded by WP_075276433.1.
Subsystem: Coenzymes and prosthetic groups

- 5-amino-1-(5-phospho-D-ribosyl)imidazole + ATP + CO2 + H2O → 5-amino-1-(5-phospho-D-ribosyl)imidazole-4-carboxylate + ADP + 2 H+ + Phosphate in the cytosol. Phosphoribosylaminoimidazole carboxylase  ATP dependent, encoded by WP_075277422.1 and WP_075277423.1.
Subsystem: Purine metabolism (De novo)

- NAD+ + Dihydrolipoamide → H+ + NADH + Lipoamide in the cytosol. Pyruvate dehydrogenase (dihydrolipoamide dehydrogenase) reversible (EC 1.8.1.4), encoded by WP_075276224.1.
- 2-Oxoglutarate + H+ + Lipoamide ⇌ CO2 + S Succinyldihydrolipoamide in the cytosol. Oxoglutarate dehydrogenase (lipoamide) (EC 1.2.4.2), encoded by WP_075276575.1.
Subsystem: TCA cycle

- D-Glyceraldehyde + H+ + NADPH → Glycerol + NADP+ in the cytosol. Alcohol dehydrogenase  glycerol  NADP (EC 1.1.1.72), encoded by WP_075277113.1.
Subsystem: Glycerolipid metabolism

- Acetol + H+ + NADPH → (S)-Propane-1,2-diol + NADP+ in the cytosol. Aldose reductase (acetol), no gene assigned.
- H+ + Pyruvate → Acetaldehyde + CO2 in the cytosol. Pyruvate decarboxylase (EC 4.1.1.1), no gene assigned.
Subsystem: Pyruvate metabolism

- ATP [cytosol] + H2O [cytosol] + L-Arginine [extracellular space] → ADP [cytosol] + L-Arginine [cytosol] + H+ [cytosol] + Phosphate [cytosol]. L-arginine transport via ABC system (EC 3.6.3.21), encoded by WP_075277024.1 and WP_075277025.1 and WP_075277026.1.
Subsystem: ATP-driven transport

- Ornithine [cytosol] + L-Arginine [extracellular space] ⇌ L-Arginine [cytosol] + Ornithine [extracellular space]. Arginine/ornithine antiporter, encoded by WP_075276515.1.
Subsystem: ARG transport

- DCMP + H+ + H2O ⇌ DUMP + Ammonium in the cytosol. DCMP deaminase (EC 3.5.4.12), encoded by WP_075276418.1.
Subsystem: Pyrimidine metabolism

- Dihydroneopterin → Glycolaldehyde + 2 Amino 4 hydroxy 6 hydroxymethyl 7 8 dihydropteridine in the cytosol. Dihydroneopterin aldolase, no gene assigned.
- 4-Aminobenzoate + 2 Amino 4 hydroxy 6 hydroxymethyl 7 8 dihydropteridine → Dihydropteroate + H2O in the cytosol. Dihydropteroate synthase, encoded by WP_075276344.1.
Subsystem: Folate biosynthesis

- (S)-Dihydroorotate + Menaquinone 6 ⇌ Orotate + Menaquinol 6 in the cytosol. DHORD3 (EC 1.3.3.1), encoded by WP_075277668.1.
Subsystem: UTP/CTP de novo Synthesis

- GTP + 3 H2O → Formate + 2 H+ + Diphosphate + 2 5 Diamino 6 hydroxy 4 5 phosphoribosylamino pyrimidine in the cytosol. GTP cyclohydrolase II, encoded by WP_075276177.1 or WP_075277318.1.
- H+ + H2O + 2 5 Diamino 6 hydroxy 4 5 phosphoribosylamino pyrimidine → 5-Amino-6-(5'-phosphoribosylamino)uracil + Ammonium in the cytosol. Diaminohydroxyphosphoribosylaminopyrimidine deaminase, encoded by WP_075276937.1.
Subsystem: Riboflavin metabolism

- 3-Dehydroshikimate → H2O + 3,4-Dihydroxybenzoate in the cytosol. Dehydroshikimate dehydratase (EC 4.2.1.118), no gene assigned.
Subsystem: Aromatic Compounds Degradation, B Ketoadipate pathway

- D-Fructose 1-phosphate ⇌ Dihydroxyacetone phosphate + D-Glyceraldehyde in the cytosol. D Fructose 1 phosphate D glyceraldehyde 3 phosphate lyase (EC 4.1.2.13), no gene assigned.
Subsystem: Fructose and mannose metabolism

- 2 Fe3+ [extracellular space] + Ubiquinol [cytosol] → 2 Fe2+ [extracellular space] + 2 H+ [extracellular space] + Ubiquinone [cytosol]. Quinon:iron(III) oxidoreductase, no gene assigned.
Subsystem: Energy Metabolism

- Glycine + H+ + Lipoylprotein → CO2 + S Aminomethyldihydrolipoylprotein in the cytosol. Glycine-cleavage complex (EC 1.4.4.2), no gene assigned.
Subsystem: Glycine, serine and threonine metabolism

- 5,6,7,8-Tetrahydrofolate + S Aminomethyldihydrolipoylprotein → 5,10-Methylenetetrahydrofolate + Ammonium + Dihydrolipolprotein in the cytosol. Glycine cleavage complex (EC 2.1.2.10), encoded by WP_075276264.1.
Subsystem: One carbon pool by folate

- Reduced glutathione + H2O ⇌ Cys-Gly + L-Glutamate in the extracellular space. Gamma glutamyltransferase (EC 3.4.19, 3.4.19.13), encoded by WP_075275897.1.
- H+ + H2O + 1-(5-Phosphoribosyl)-AMP → 1-(5-Phosphoribosyl)-5-[(5-phosphoribosylamino)methylideneamino]imidazole-4-carboxamide in the cytosol. Phosphoribosyl AMP cyclohydrolase (EC 3.5.4.19), encoded by WP_083604302.1.
Subsystem: Amino acids and related molecules

- H2O + Tryptophanyl-beta-D-glucuronide → D-Glucuronate + H+ + L-Tryptophan in the cytosol. Beta-glucuronidase (tryptophanyl), no gene assigned.
- L-Tryptophan + UDP-D-glucuronate ⇌ UDP + Tryptophanyl-beta-D-glucuronide in the cytosol. Glucuronosyltransferase (tryptophanyl), no gene assigned.
Subsystem: Galactose metabolism

- D-Glucarate [extracellular space] + H+ [extracellular space] ⇌ D-Glucarate [cytosol] + H+ [cytosol]. D-glucarate transport via proton symport, reversible, encoded by WP_083604117.1.
- 4-Aminobutanoate [cytosol] + L-Glutamate [extracellular space] ⇌ L-Glutamate [cytosol] + 4-Aminobutanoate [extracellular space]. 4-aminobutyrate/glutamate antiport, encoded by WP_075276957.1.
Subsystem: Putative Transporters

- 2 Glyoxylate + H+ → CO2 + 2 Hydroxy 3 oxopropanoate in the cytosol. Glyoxalate carboligase (EC 4.1.1.47), no gene assigned.
- (R)-Glycerate + NAD+ ⇌ H+ + NADH + 2 Hydroxy 3 oxopropanoate in the cytosol. 2 hydroxy 3 oxopropionate reductase  NAD (EC 1.1.1, 1.1.1.60), encoded by WP_075276320.1.
Subsystem: Carbohydrates and related molecules

- Glycolate + O2 → Glyoxylate + Hydrogen peroxide in the cytosol. Glycolate oxidase (EC 1.1.3.15), encoded by WP_075276313.1.
Subsystem: Glyoxylate and dicarboxylate metabolism

- (R)-S-Lactoylglutathione ⇌ Reduced glutathione + Methylglyoxal in the cytosol. Glyoxalase I; Ni-dependent (EC 4.4.1.5), no gene assigned.
Subsystem: Calvin cycle/Pentose phosphate pathway

- CO2 + H2O ⇌ H+ + Bicarbonate in the cytosol. HCO3 equilibration reaction (EC 4.2.1.1), encoded by WP_075276368.1 (can also be spontaneous).
Subsystem: Butanoate metabolism

- Isocitrate + NAD+ ⇌ 2-Oxoglutarate + CO2 + NADH in the cytosol. Isocitrate dehydrogenase (NAD) (EC 1.1.1.41), encoded by WP_075276069.1.
Subsystem: Citrate cycle (TCA cycle)

- D-Lactate + Menaquinone 6 → Pyruvate + Menaquinol 6 in the cytosol. LDH D1, no gene assigned.
Subsystem: Respiratory chain

- D-Glucose 6-phosphate → 1D-myo-Inositol 1-phosphate in the cytosol. Myo Inositol 1 phosphate synthase (EC 5.5.1.4), no gene assigned.
Subsystem: Inositol phosphate metabolism

- H+ + Ammonia ⇌ Ammonium in the cytosol. Ammomnium proton dissociation, spontaneous (no gene).
Subsystem: Other

- ATP + H2O → ADP + H+ + Phosphate in the cytosol. Nucleoside-triphosphatase (ATP) (EC 3.6.4.9), encoded by WP_075276192.1 or WP_075276496.1.
- ATP + H2O → ADP + H+ + Phosphate in the cytosol. ATP maintenance requirement (EC 3.6.1.15, 3.6.1.3, 3.6.1.5), spontaneous (no gene).
Subsystem: Biomass and maintenance functions

- Nitrate + Reduced thioredoxin → H2O + Nitrite + Oxidized thioredoxin in the cytosol. NTRARz, encoded by WP_075277308.1.
Subsystem: Nitrite metabolism

- ATP + Bicarbonate + Propanoyl-CoA → ADP + H+ + (S)-Methylmalonyl-CoA + Phosphate in the cytosol. Propionyl-CoA carboxylase (EC 6.4.1.3), encoded by WP_075277666.1.
Subsystem: Propanoate metabolism

- O2 + Pyridoxine → Hydrogen peroxide + Pyridoxal in the cytosol. Pyridoxine oxidase (EC 1.4.3.5), encoded by WP_083604183.1.
Subsystem: Vitamin B6 metabolism

- 2 Hydrogen peroxide + Pyridoxamine → 2 H2O + Ammonium + 0.5 O2 + Pyridoxal in the cytosol. Pyridoxal oxidase (EC 1.4.3.5), encoded by WP_083604183.1.
Subsystem: Pyridoxine Metabolism

- Succinate [cytosol] + Fumarate [extracellular space] ⇌ Fumarate [cytosol] + Succinate [extracellular space]. Succinate:fumarate antiporter, encoded by WP_083604243.1.
Subsystem: FUM transport

- Hydrogen peroxide + Reduced thioredoxin → 2 H2O + Oxidized thioredoxin in the cytosol. Hydrogen peroxide reductase (thioredoxin) (EC 1.11.1.16), encoded by WP_075276721.1 and WP_075277354.1.
Subsystem: Cofactor and Prosthetic Group Metabolism

- H2O + Thiamin → 4-Amino-5-hydroxymethyl-2-methylpyrimidine + 4-Methyl-5-(2-hydroxyethyl)-thiazole + H+ in the cytosol. Thiaminase (EC 3.5.99.2), encoded by WP_075276372.1.
Subsystem: Thiamine metabolism

- 2-Oxoglutarate + L-Tryptophan ⇌ L-Glutamate + Indolepyruvate in the cytosol. Tryptophan transaminase (EC 2.6.1.27), encoded by WP_075276221.1.
Subsystem: Tryptophan metabolism

- H2O + UDP-N-acetyl-D-glucosamine → N-Acetyl-D-mannosamine + H+ + UDP in the cytosol. UDP-N-acetyl-D-glucosamine 2-epimerase (Hydrolysis) (EC 5.1.3.7), encoded by WP_075277458.1 or WP_083604310.1 or WP_083604311.1.
Subsystem: Aminosugar metabolism